Polypeptide chain elongation in Smittium megazygosporum

Class: Protein biosynthesis. Proteins placed by automatic annotation (unreviewed entries).

Other members. Genes: MEF1 (BB560_000796, A0A2T9ZJB0)
